Organism: Prevotella intermedia. Proteins placed by automatic annotation (unreviewed entries).

Sub-pathway: UDP-alpha-D-glucuronate from UDP-alpha-D-glucose
Step 1 of 1: UDP-glucose 6-dehydrogenase (EC 1.1.1.22). Genes: D2S45_05855 (A0A3R8HSP9)
  UDP-alpha-D-glucose + 2 NAD(+) + H2O = UDP-alpha-D-glucuronate + 2 NADH + 3 H(+) [RHEA:23596]

Pathway: UDP-alpha-D-glucuronate biosynthesis (nucleotide-sugar biosynthesis) in Prevotella intermedia.
